Taurine and hypotaurine metabolism - Tetragenococcus halophilus NBRC 12172
KEGG pathway thl00430
Organism: Tetragenococcus halophilus NBRC 12172 (Prokaryotes > Bacteria > Bacilli > Tetragenococcus)
Projected from a reference pathway through KEGG orthologs, so not all of it need apply to this organism.
Class: Metabolism > Metabolism of other amino acids

[Phosphate acetyltransferase-acetate kinase pathway, acetyl-CoA => acetate (module M00579, complete in this genome)]
1) Acetyl-CoA <=> Acetyl phosphate. Acetyl-CoA + Orthophosphate <=> CoA + Acetyl phosphate (R00230, EC 2.3.1.8). Catalysed by phosphate acetyltransferase: pta (TEH_11360).
2) Acetyl phosphate <=> Acetate. ATP + Acetate <=> ADP + Acetyl phosphate (R00315, EC 2.7.2.1). Catalysed by acetate kinase: ackA (TEH_02440).

[Further reactions]
  Taurine => 5-L-Glutamyl-taurine. (5-L-Glutamyl)-peptide + Taurine <=> Peptide + 5-L-Glutamyl-taurine (R01687, EC 2.3.2.2). Catalysed by gamma-glutamyltranspeptidase / glutathione hydrolase: ggt (TEH_04820).
  L-Alanine <=> Pyruvate. L-Alanine + NAD+ + H2O <=> Pyruvate + Ammonia + NADH + H+ (R00396, EC 1.4.1.1). Catalysed by alanine dehydrogenase: ald (TEH_18740).

[Modules complete in this genome]
  Phosphate acetyltransferase-acetate kinase pathway, acetyl-CoA => acetate (M00579)
